Organism: Sus scrofa

Inferred computationally, by protein orthology, from the curated human pathway; names of forms and residue numbers follow that pathway's proteins.

Steps, following the curated links (steps without a link are placed after those that make their inputs):

(1) G protein alpha (i)-SRC complex catalyzes SRC to p-Y419-SRC
G alpha (i):GTP:SRC-1 [plasma membrane] + ATP [cytosol] → ADP [cytosol] + G protein alpha (i):GTP:p-Y419-SRC [plasma membrane]
Enzyme or catalyst: G alpha (i):GTP:SRC-1 [plasma membrane], protein tyrosine kinase activity (active unit: G alpha (i): GTP) (EC 2.7.10.2)
Where:
  G alpha (i):GTP:SRC-1 = complex of SRC, G alpha (i): GTP
  G alpha (i): GTP = complex of GTP, G alpha (i)
  G alpha (i) = any of GNAI3, GNAI1, GNAI2, GNAT3
  G protein alpha (i):GTP:p-Y419-SRC = complex of p-Y419-SRC(1-536) {O4'-phospho-L-tyrosine at 417}, G alpha (i): GTP
PMID: 11007482
Next: step 2

(2) G protein alpha (i)-SRC complex dissociates to G protein alpha (i) and Active SRC
G protein alpha (i):GTP:p-Y419-SRC [plasma membrane] → p-Y419-SRC(1-536) {O4'-phospho-L-tyrosine at 417} [cytosol] + G alpha (i): GTP [plasma membrane]
PMID: 11007482

(3) Active G alpha (i)–i1/i2/i3 binds RGS proteins
RGS1,3,4,5,6,7,8,9,10,11,12,13,14,16,17,18,19,20,21 + G alpha (i): GTP → G alpha (i):GTP:RGS
Takes place in: plasma membrane
Where:
  RGS1,3,4,5,6,7,8,9,10,11,12,13,14,16,17,18,19,20,21 = any of RGS11, RGS12, RGS14, RGS20, RGS6, RGS7, RGS8, RGS9, RGS1, RGS13, RGS16, RGS17, RGS18, RGS19, RGS21, RGS4, RGS5
  G alpha (i):GTP:RGS = complex of RGS1,3,4,5,6,7,8,9,10,11,12,13,14,16,17,18,19,20,21, G alpha (i): GTP
PMID: 18434541, 12120503
Next: step 4

(4) G alpha (i)–i1/i2/i3 in G (i):RGS complex is inactivated
G alpha (i):GTP:RGS [plasma membrane] → Pi [cytosol] + G alpha (i):GDP:RGS [plasma membrane]
Enzyme or catalyst: G alpha (i):GTP:RGS [plasma membrane], GTPase activity (active unit: RGS1,3,4,5,6,7,8,9,10,11,12,13,14,16,17,18,19,20,21) (EC 3.6.5.-)
Where:
  G alpha (i):GDP:RGS = complex of GDP, RGS1,3,4,5,6,7,8,9,10,11,12,13,14,16,17,18,19,20,21, G alpha (i)
PMID: 18434541, 12120503
Next: step 5

(5) G alpha (i):RGS dissociates to inactive G alpha (i)–i1/i2/i3
G alpha (i):GDP:RGS → RGS1,3,4,5,6,7,8,9,10,11,12,13,14,16,17,18,19,20,21 + G-protein alpha (i):GDP
Takes place in: plasma membrane
Where:
  G-protein alpha (i):GDP = complex of G alpha (i), GDP
PMID: 18434541, 12120503

(6) Opsins act as GEFs for G alpha-t
GTP [cytosol] + G-alpha(t):GDP:G-beta-gamma:Opsins [plasma membrane] → GDP [cytosol] + G-alpha(t):GTP:G-beta-gamma:Opsins [plasma membrane]
Enzyme or catalyst: Opsins:photon [photoreceptor disc membrane], guanyl-nucleotide exchange factor activity
Where:
  G-alpha(t):GDP:G-beta-gamma:Opsins = complex of G-alpha(t)-GDP:G-beta-gamma, Opsins:photon
  G-alpha(t)-GDP:G-beta-gamma = complex of G-protein beta-gamma complex, G-alpha(t)-GDP
  G-protein beta-gamma complex = complex of G-protein gamma subunit, GNB
  G-protein gamma subunit = any of GNG2, GNG3, GNG4, GNG5, GNG7, GNG8, Homologues of GNGT2, GNG10, GNG11, GNG12, GNG13, GNGT1
  Homologues of GNGT2 = any of LOC110255211, LOC100621431
  GNB = any of GNB2, GNB3, Homologues of GNB4, GNB5
  Homologues of GNB4 = any of GNB4, GNB1
  G-alpha(t)-GDP = complex of G-protein alpha (t) subunit, GDP
  G-protein alpha (t) subunit = any of GNAT1(2-350), GNAT2
  Opsins:photon = complex of Photon, Light-sensing opsins
  Light-sensing opsins = any of RHO, OPN1LW, OPN1SW, OPN5, RGR, RRH
  G-alpha(t):GTP:G-beta-gamma:Opsins = complex of Opsins:photon, G-alpha(t)-GTP:G-beta-gamma
  G-alpha(t)-GTP:G-beta-gamma = complex of G-protein beta-gamma complex, G-alpha(t)-GTP
  G-alpha(t)-GTP = complex of GTP, G-protein alpha (t) subunit
PMID: 2534964, 8406495, 16634148

(7) Liganded Gi-activating GPCR acts as a GEF for Gi
GTP [cytosol] + Ligand:GPCR complexes that activate Gi:Heterotrimeric G-protein Gi (inactive) [plasma membrane] → GDP [cytosol] + Ligand:GPCR complexes that activate Gi:Heterotrimeric G-protein Gi (active) [plasma membrane]
Enzyme or catalyst: Ligand:GPCR complexes that activate Gi:Heterotrimeric G-protein Gi (inactive) [plasma membrane], guanyl-nucleotide exchange factor activity
Inhibited by: GPSM1, GPSM3,(GPSM2, PCP2) [cytosol]
Where:
  Ligand:GPCR complexes that activate Gi:Heterotrimeric G-protein Gi (inactive) = complex of Ligand:GPCR complexes that activate Gi, Heterotrimeric G-protein Gi (inactive)
  Ligand:GPCR complexes that activate Gi = any of AGTR2:AGT(25-32), APLNR:Apelin peptides, C5AR1:C5a, GPER1:ESTG, Neuropeptides B/W receptor:neuropeptides B/W, Nociceptin receptor:Nociceptin, Opioid receptor:opioid ligand, CCR1,2,8:CCL16, CCR3,4,5:CCL5(24-91), CCR10:CCL27,28, CCR6:CCL20, CCR7:CCL19,21, CCR9:CCL25, CXCR1:CXCR1 ligands, CXCR2:CXCR2 ligands, CXCR3:CXCR3 ligands, CXCR4,7:CXCL12, CXCR5:CXCL13, CXCR6:CXCL16, Somatostatin receptor:somatostatin, HTR1B,D,E,F,HTR5A:5HT, DRD3,4:DA, ADRA2A,B,C:ADR,NAd, CHRM2,CHRM4:AcCho, P2RY4:UTP, P2RY12:ADP, P2RY13:ADP, P2RY14:UDP-Glc, ADORA1,3:Ade-Rib, CNRs:Cannabinoids, CASR:Ca2+, GALR1-3:GAL, GPR17:Cysteinyl leukotrienes, LPAR1,2,3,5:LPA, Melatonin receptors:melatonin, Neuropeptide Y receptors:NPY receptor ligands, S1PR2-5:S1P, RXFP3:Relaxin-3, RXFP4:RXFP4 ligands, GPR18:NAGLY, MCHR1,MCHR2:PMCH(147-165), NMUR1,NMUR2:NMU, Group II and III metabotropic gutamate receptors:Glu, TAS2Rs:Bitter-tasting compounds, SUCNR1:SUCCA, HCAR1:LACT, HCAR2:HCAR2 ligands, HCAR3:HCAR3 ligands, CCR8:CCL1, CCL4,(CCL4L):CCR5,CCR1, GPR183:7alpha,25-dihydroxycholesterol, GPR37:PSAP fragments, GPR37L1:Prosaposin fragments, GPR31:12(S)-HETE, GABBR1:GABBR2:GABA, TAS1R1:TAS1R3:L-Glu, TAS1R2:TAS1R3:Sweet taste compounds
  AGTR2:AGT(25-32) = complex of AGT(25-32), AGTR2
  APLNR:Apelin peptides = complex of APLNR, APLN(65-77)
  C5AR1:C5a = complex of C5AR1, C5(678-751)
  GPER1:ESTG = complex of GPER1, ESTG
  ESTG = estrogen
  Neuropeptides B/W receptor:neuropeptides B/W = complex of Neuropeptides B/W, Neuropeptides B/W receptors
  Neuropeptides B/W = any of NPB(25-48), NPW(33-55)
  Neuropeptides B/W receptors = any of NPBWR1, NPBWR2
  Nociceptin receptor:Nociceptin = complex of OPRL1, PNOC(130-146)
  Opioid receptor:opioid ligand = complex of Opioid ligands, Opioid receptors
  Opioid ligands = any of POMC(237-267), PDYN(207-238), PENK(230-234)
  Opioid receptors = any of OPRD1, OPRM1, OPRK1
  CCR1,2,8:CCL16 = complex of CCR1,2,8, CCL16
  CCR1,2,8 = any of CCR1, CCR8, CCR2
  CCR3,4,5:CCL5(24-91) = complex of CCR3,4,5, CCL5(24-91)
  CCR3,4,5 = any of CCR4, CCR5
  CCR10:CCL27,28 = complex of CCR10, CCL27
  CCR6:CCL20 = complex of CCL20(27-96), CCR6
  CCR7:CCL19,21 = complex of CCL19,21, CCR7
  CCL19,21 = any of CCL19, CCL21
  CCR9:CCL25 = complex of CCL25, CCR9
  CXCR1:CXCR1 ligands = complex of Homologues of CXCR1, CXCR1 ligands
  Homologues of CXCR1 = any of CXCR2, LOC100515345(1-350)
  CXCR1 ligands = any of CXCL6(38-114) (AMCF-II), CXCL8
  CXCR2:CXCR2 ligands = complex of CXCR2 ligands, LOC100515345(1-360)
  CXCR2 ligands = any of CXCL6(38-114) (AMCF-II), LOC100525396, Homologues of CXCL2(35-107), CXCL5(37-114) (AMCF-II), PPBP(35-128), CXCL8
  Homologues of CXCL2(35-107) = any of LOC100525396, CXCL2(35-107)
  CXCR3:CXCR3 ligands = complex of CXCR3, CXCR3 ligands
  CXCR3 ligands = any of CXCL9, CXCL10(22-98)
  CXCR4,7:CXCL12 = complex of CXCL12(22-93), CXCR4,7
  CXCR4,7 = any of ACKR3, CXCR4
  CXCR5:CXCL13 = complex of CXCL13, CXCR5
  CXCR6:CXCL16 = complex of Homologues of CXCL16, CXCR6
  Homologues of CXCL16 = any of CXCL16
  Somatostatin receptor:somatostatin = complex of Somatostatin, cortistatin, Somatostatin receptors
  Somatostatin, cortistatin = any of SST(103-116), CORT(89-105)
  Somatostatin receptors = any of SSTR1, SSTR3, SSTR5
  HTR1B,D,E,F,HTR5A:5HT = complex of HTR1B,D,E,F,HTR5A, 5HT
  HTR1B,D,E,F,HTR5A = any of HTR1B, HTR1D, HTR1E, HTR1F
  5HT = serotonin(1+)
  DRD3,4:DA = complex of DRD3,4, DA
  DRD3,4 = any of DRD3, DRD4
  DA = dopaminium(1+)
  ADRA2A,B,C:ADR,NAd = complex of ADRA2A,B,C, ADR, NAd
  ADRA2A,B,C = any of ADRA2A, ADRA2B, ADRA2C
  ADR, NAd = any of ADR, NAd
  ADR = (R)-adrenaline(1+)
  NAd = (R)-noradrenaline(1+)
  CHRM2,CHRM4:AcCho = complex of AcCho, CHRM2,CHRM4
  AcCho = acetylcholine
  CHRM2,CHRM4 = any of Homologues of CHRM2, CHRM4
  Homologues of CHRM2 = any of CHRM2
  P2RY4:UTP = complex of UTP, P2RY4
  P2RY12:ADP = complex of P2RY12, ADP
  P2RY13:ADP = complex of P2RY13, ADP
  P2RY14:UDP-Glc = complex of P2RY14, UDP-Glc
  UDP-Glc = UDP-alpha-D-glucose(2-)
  ADORA1,3:Ade-Rib = complex of ADORA1,3, Ade-Rib
  ADORA1,3 = any of TMIGD3, ADORA1
  Ade-Rib = adenosine
  CNRs:Cannabinoids = complex of Cannabinoids, CNRs
  Cannabinoids = any of AEA, 2AG
  AEA = anandamide
  2AG = 2-arachidonoylglycerol
  CNRs = any of CNR1, CNR2, GPR55
  CASR:Ca2+ = complex of CASR, Ca2+
  GALR1-3:GAL = complex of GALR1-3, GAL
  GALR1-3 = any of GALR1, I3LTJ3, GALR3
  GPR17:Cysteinyl leukotrienes = complex of LTC4,LTD4,LTE4, GPR17
  LTC4,LTD4,LTE4 = any of LTC4, LTD4, LTE4
  LTC4 = leukotriene C4(2-)
  LTD4 = leukotriene D4(1-)
  LTE4 = leukotriene E4(1-)
  LPAR1,2,3,5:LPA = complex of LPAR1,2,3,5, LPA
  LPAR1,2,3,5 = any of LPAR1, LPAR2, LPAR3, LPAR5
  LPA = 1-octadec-9-enoylglycero-3-phosphate
  Melatonin receptors:melatonin = complex of Melatonin receptors, MLT
  Melatonin receptors = any of MTNR1A, MTNR1B
  MLT = melatonin
  Neuropeptide Y receptors:NPY receptor ligands = complex of NPY receptor ligands, Neuropeptide Y receptors
  NPY receptor ligands = any of NPY, PPY(30-65), PYY(29-64)
  Neuropeptide Y receptors = any of NPY2R, PPYR1 (NPY4R), NPY5R
  S1PR2-5:S1P = complex of C18-S1P, S1PR2-5
  C18-S1P = sphingosine 1-phosphate(1-)
  S1PR2-5 = any of S1PR2, S1PR3, S1PR4, Homologues of S1PR5
  Homologues of S1PR5 = any of S1PR5
  RXFP3:Relaxin-3 = complex of Relaxin-3, RXFP3
  Relaxin-3 = complex of RLN3(26-52), RLN3(119-142)
  RXFP4:RXFP4 ligands = complex of RXFP4, Relaxin-3
  GPR18:NAGLY = complex of GPR18, NAGLY
  NAGLY = N-arachidonoylglycine
  MCHR1,MCHR2:PMCH(147-165) = complex of MCHR1,MCHR2, PMCH(147-165)
  MCHR1,MCHR2 = any of F1SRB6, MCHR2
  NMUR1,NMUR2:NMU = complex of NMU, NMUR1,NMUR2
  NMUR1,NMUR2 = any of NMUR1, NMUR2
  Group II and III metabotropic gutamate receptors:Glu = complex of L-Glu, GRM2,GRM3,GRM4,GRM6,GRM7,GRM8
  L-Glu = L-glutamate(1-)
  GRM2,GRM3,GRM4,GRM6,GRM7,GRM8 = any of GRM2, GRM3, GRM4, GRM6, GRM7, GRM8
  TAS2Rs:Bitter-tasting compounds = complex of Bitter-tasting compounds, TAS2Rs
  Bitter-tasting compounds = any of Absynthin, Aloin, AITC, Amarogentin, Amygdalin, Andrographolide, Arborescin, Arbutin, Arglabin, Aristolochic acid, Artemorin, Brucine, Camphor, Caffeine, Cascarillin, Chloramphenicol, Cnicin, Colchicine, coumarin, Crispolide, Cucurbitacin B, Cucurbitacin E, Erythromycin, Ethylpyrazine, Falcarindiol, Grosshemin, Helicin, cis-isohumulone, Limonin, Noscapine, Papaverine, Parthenolide, Picrotoxinin, Phenethyl isothiocyanate, Quassin, Quinine, Salicin, Sinigrin, Strychnine, Tatridin B, Thiamine, Alpha-thujone, Yohimbine
  Absynthin = absinthin
  AITC = allyl isothiocyanate
  Arbutin = hydroquinone O-beta-D-glucopyranoside
  Aristolochic acid = aristolochic acid A
  Thiamine = vitamin B1
  TAS2Rs = any of TAS2R1, TAS2R10, TAS2R16, LOC100154902(1-299), TAS2R3, TAS2R39, TAS2R4, TAS2R40, TAS2R41, TAS2R60, TAS2R7, TAS2R9
  SUCNR1:SUCCA = complex of SUCCA, SUCNR1
  SUCCA = succinate(2-)
  HCAR1:LACT = complex of LACT, HCAR1
  LACT = (S)-lactic acid
  HCAR2:HCAR2 ligands = complex of HCAR2 ligands, HCAR2(1-363)
  HCAR2 ligands = any of 3-hydroxybutyric acid, NCA
  NCA = nicotinate
  HCAR3:HCAR3 ligands = complex of HCAR3 ligands, HCAR2(1-387)
  HCAR3 ligands = any of 3-hydroxyoctanoic acid, NCA
  CCR8:CCL1 = complex of CCR8, CCL1
  CCL4,(CCL4L):CCR5,CCR1 = complex of CCL4(24-92), CCR5, CCR1
  CCR5, CCR1 = any of CCR1, CCR5
  GPR183:7alpha,25-dihydroxycholesterol = complex of 7a,25-OHC, GPR183
  7a,25-OHC = 7alpha,25-dihydroxycholesterol
  GPR37:PSAP fragments = complex of GPR37, PSAP(326-340)
  GPR37L1:Prosaposin fragments = complex of PSAP(326-340), GPR37L1
  GPR31:12(S)-HETE = complex of GPR31, 12(S)-HETE
  GABBR1:GABBR2:GABA = complex of GABBR1:GABBR2, GABA
  GABBR1:GABBR2 = complex of A0A5G2RH67, GABBR2
  GABA = gamma-aminobutyric acid zwitterion
  TAS1R1:TAS1R3:L-Glu = complex of L-Glu, TAS1R1:TAS1R3
  TAS1R1:TAS1R3 = complex of TAS1R1, TAS1R3
  TAS1R2:TAS1R3:Sweet taste compounds = complex of Sweet taste compounds, TAS1R2:TAS1R3
  Sweet taste compounds = any of D-Trp, Suc, aspartame, SACC, sodium cyclamate, Glc, Fru, Mal
  D-Trp = D-tryptophan
  Suc = sucrose
  aspartame = aspartame zwitterion
  SACC = saccharin
  sodium cyclamate = Cyclamate
  Glc = D-glucopyranose
  Fru = D-fructose
  Mal = maltose
  TAS1R2:TAS1R3 = complex of TAS1R2, TAS1R3
  Heterotrimeric G-protein Gi (inactive) = complex of G-protein beta-gamma complex, G-protein alpha (i):GDP
  Ligand:GPCR complexes that activate Gi:Heterotrimeric G-protein Gi (active) = complex of Heterotrimeric G-protein Gi (active), Ligand:GPCR complexes that activate Gi
  Heterotrimeric G-protein Gi (active) = complex of G-protein beta-gamma complex, G alpha (i): GTP
  GPSM1, GPSM3,(GPSM2, PCP2) = any of GPSM1, F6PXD5, GPSM2, PCP2
PMID: 3086311, 10559191, 15096500, 8973305, 8015379, 11024022, 2534964, 3113327, 24302560, 10471929, 2748346, 9032437, 12860983, 18434541, 10969064, 2834384
Leads on, in another pathway, to: G alpha (13) activates Rho guanine nucleotide exchange factor 1 (p115-RhoGEF); G alpha (z) inhibits adenylate cyclase; LARG activation by G alpha 12/13; G alpha (12/13) auto-inactivates by hydrolysing GTP to GDP

Members (sub-pathways included) (236): A0A287BA96, A0A5G2RH67, ACKR3, ADCY1, ADCY3, ADCY4, ADCY5, ADCY6, ADCY7, ADCY8, ADCY9, ADORA1, ADRA2A, ADRA2B, ADRA2C, AGT, AGTR2, AMCF-II, APLN, APLNR, C5, C5AR1, CASR, CCL1, CCL16, CCL19, CCL20, CCL21, CCL25, CCL27, CCL4, CCL5, CCR1, CCR10, CCR2, CCR4, CCR5, CCR6, CCR7, CCR8, CCR9, CHRM2, CHRM4, CNR1, CNR2, CORT, CXCL10, CXCL12, CXCL13, CXCL16, CXCL2, CXCL8, CXCL9, CXCR2, CXCR3, CXCR4, CXCR5, CXCR6, DRD3, DRD4, F1S0T0, F1SRB6, F6PXD5, GABBR2, GAL, GALR1, GALR3, GNA11, GNA14, GNAI1, GNAI2, GNAI3, GNAL, GNAQ, GNAT1, GNAT2, GNAT3, GNB1, GNB2, GNB3, GNB4, GNB5, GNG10, GNG11, GNG12, GNG13, GNG2, GNG3, GNG4, GNG5, GNG7, GNG8, GNGT1, GPER1, GPR17, GPR18, GPR183, GPR31, GPR37, GPR37L1, GPR55, GPSM1, GPSM2, GRK2, GRM2, GRM3, GRM4, GRM6, GRM7, GRM8, HCAR1, HCAR2, HTR1B, HTR1D, HTR1E, HTR1F, I3LTJ3, LOC100154902, LOC100515345, LOC100525396, LOC100621431, LOC110255211, LPAR1, LPAR2, LPAR3, LPAR5, MAPK1, MCHR2, MTNR1A, MTNR1B, NMUR1, NMUR2, NPB, NPBWR1, NPBWR2, NPW, NPY, NPY2R, NPY4R, NPY5R, OPN1LW, OPN1SW, OPN5, OPRD1, OPRK1, OPRL1, OPRM1, P2RY12, P2RY13, P2RY14, P2RY4, PCP2, PDE1A, PDE1B, PDE1C, PDE4A, PDE4B, PDE4C, PDE4D, PDYN, PENK, PLA2G4A, PLCB1, PLCB2, PLCB3, PLCB4, PMCH, PNOC, POMC, PPBP, PPP1R1B, PPP2CA, PPP2CB, PPP2R1A, PPP2R1B, PPP2R5D, PPY, PRKACA, PRKAR1A, PRKAR1B, PRKAR2A, PRKAR2B, PRKCA, PRKCD, PRKCG, PSAP, PYY, Q197W4, RGR, RGS1, RGS11, RGS12, RGS13, RGS14, RGS16, RGS17, RGS18, RGS19, RGS20, RGS21, RGS4, RGS5, RGS6, RGS7, RGS8, RGS9, RHO, RLN3, RRH, RXFP3, RXFP4, S1PR2, S1PR3, S1PR4, S1PR5, SRC, SST, SSTR1, SSTR3, SSTR5, SUCNR1, TAS1R1, TAS1R2, TAS1R3, TAS2R1, TAS2R10, TAS2R16, TAS2R3, TAS2R39, TAS2R4, TAS2R40, TAS2R41, TAS2R60, TAS2R7, TAS2R9, TMIGD3

These steps make up the pathway: G alpha (i) signalling events
Reactome R-SSC-418594

Part of: GPCR downstream signalling
Sub-pathways:
- Opioid Signalling

PMID: 3113327, 12058044, 11007482, 9278091, 18434541